A KEGG organism pathway
Organism: Treponema brennaborense (Prokaryotes > Bacteria > Spirochaetota > Treponema)
Derived from the reference map by orthology, which does not show that the pathway is active here.
Only part of this genome's gene assignments is listed here.

[Genes]
- Trebr_0961: flagellar basal-body rod protein FlgB [K02387]
- Trebr_0962: flagellar basal-body rod protein FlgC [K02388]
- Trebr_1606: flagellar hook capping protein [K02389]
- Trebr_1605: flagellar hook-basal body protein [K02390]
- Trebr_1885: flagellar basal-body rod protein FlgF [K02391]
- Trebr_1886: flagellar basal-body rod protein FlgG [K02392]
- Trebr_1887: Flagellar protein FlgJ [K02395]
- Trebr_1856: flagellar hook-associated protein FlgK [K02396]
- Trebr_1855: flagellar hook-associated protein 3 [K02397]
- Trebr_2501: flagellar biosynthesis anti-sigma factor protein FlgM [K02398]
- Trebr_1141: flagellar biosynthesis protein FlhA [K02400]
- Trebr_1140: flagellar biosynthetic protein FlhB [K02401]
- Trebr_1145: RNA polymerase, sigma 28 subunit, FliA/WhiG [K02405]
- Trebr_1544: flagellin domain protein [K02406]
- Trebr_1545: flagellin domain protein [K02406]
- Trebr_2413: flagellin domain protein [K02406]
- Trebr_1547: flagellar hook-associated 2 domain-containing protein [K02407]
- Trebr_0963: flagellar hook-basal body complex subunit FliE [K02408]
- Trebr_0964: flagellar M-ring protein FliF [K02409]
- Trebr_0965: flagellar motor switch protein FliG [K02410]
- Trebr_1733: flagellar motor switch protein FliG [K02410]
- Trebr_0966: Flagellar assembly protein FliH/Type III secretion system HrpE [K02411]
- Trebr_0967: ATPase, FliI/YscN family [K02412; EC 7.4.2.8]
- Trebr_0968: flagellar export protein FliJ [K02413]
- Trebr_0521: flagellar basal body-associated protein FliL [K02415]
- Trebr_1601: flagellar basal body-associated protein FliL [K02415]
- Trebr_1600: flagellar motor switch protein FliM [K02416]
- Trebr_1599: flagellar motor switch protein FliN [K02417]
- Trebr_1598: hypothetical protein [K02418]
- Trebr_1597: flagellar biosynthetic protein FliP [K02419]
- Trebr_1138: flagellar biosynthetic protein FliQ [K02420]
- Trebr_1139: flagellar biosynthetic protein FliR [K02421]
- Trebr_0498: flagellar protein FliS [K02422]
- Trebr_1603: MotA/TolQ/ExbB proton channel [K02556]
- Trebr_1602: OmpA/MotB domain protein [K02557]
- Trebr_0449: RNA polymerase, sigma 54 subunit, RpoN [K03092]

The pathway described above: Flagellar assembly - Treponema brennaborense
KEGG pathway tbe02040
Class: Cellular Processes > Cell motility
